MapMan bin: Carbohydrate metabolism > nucleotide sugar biosynthesis > UDP-N-acetylglucosamine biosynthesis > de novo biosynthesis > glucosamine 6-phosphate N-acetyltransferase
Species: Olea europaea
Database: MapMan bin assignment (PLAZA 5.0)
Identifier: 3.13.9.1.2
Parent bin: Carbohydrate metabolism > nucleotide sugar biosynthesis > UDP-N-acetylglucosamine biosynthesis > de novo biosynthesis

Genes assigned to this bin (2):
- Oeu017678.1
- Oeu017679.1
